Clusters of the STRING functional association network
Organism: Capsicum annuum

COPII vesicle coating, and Antigen Presentation: Folding, assembly and peptide loading of class I MHC: T459_22836, T459_18522, T459_10257, T459_04318, T459_03866
Mixed, incl. TRAPP complex, and C-5 methylation of cytosine: T459_22095, T459_33923, T459_32160, T459_32473, T459_33246, T459_09495, T459_12603, T459_14940, T459_33105, T459_00718, T459_20668, T459_33650, T459_31471, T459_28362, T459_24985, T459_22992, T459_23238, T459_21395, T459_16965, T459_17127, T459_17502, T459_15294, T459_15420, T459_12181, T459_08135, T459_08393, T459_09504, T459_04770, T459_06073, T459_01626, T459_03362, T459_03682
TRAPP complex, and C-5 methylation of cytosine: T459_22095, T459_32160, T459_32473, T459_33246, T459_09495, T459_12603, T459_14940, T459_33105, T459_00718, T459_20668, T459_33650, T459_31471, T459_24985, T459_23238, T459_21395, T459_16965, T459_17127, T459_17502, T459_15294, T459_15420, T459_12181, T459_08393, T459_09504, T459_04770, T459_06073, T459_03362, T459_03682
TRAPP complex, and Sigma-54 interaction domain, ATP-binding site 1: T459_22095, T459_32160, T459_32473, T459_33246, T459_09495, T459_12603, T459_14940, T459_33105, T459_20668, T459_33650, T459_24985, T459_23238, T459_21395, T459_16965, T459_17127, T459_17502, T459_15420, T459_12181, T459_09504, T459_06073, T459_03362, T459_03682
TRAPP complex: T459_22095, T459_32160, T459_32473, T459_33246, T459_09495, T459_12603, T459_14940, T459_33105, T459_20668, T459_33650, T459_24985, T459_17127, T459_17502, T459_12181, T459_09504, T459_06073, T459_03362
TRAPP complex: T459_32160, T459_33246, T459_12603, T459_14940, T459_33105, T459_20668, T459_33650, T459_24985, T459_17127, T459_17502, T459_09504, T459_06073
Trafficking protein particle complex subunit 2, and TRAPPII protein complex: T459_32160, T459_12603, T459_33105, T459_33650, T459_17502
COPI-mediated anterograde transport: ODE1, T459_32092, T459_22898, T459_25965, T459_03385, T459_26271, T459_30618, T459_26959, T459_23997, T459_04548, T459_32298, T459_05394, T459_06615, T459_07015, T459_08205, T459_07447, T459_11758, T459_11062, T459_18351, T459_17936, T459_32580, T459_27246, T459_18725, T459_20931, T459_34400, T459_34259, T459_34409, T459_32461, T459_30465, T459_27233, T459_25542, T459_23787, T459_19754, T459_15865, T459_16898, T459_16897, T459_17468, T459_14040, T459_14860, T459_11067, T459_13324, T459_07741, T459_07953, T459_09034, T459_09763, T459_10881, T459_04156, T459_04719, T459_05297, T459_00864, T459_01913, T459_01926, T459_02410, T459_04019
COPI-mediated anterograde transport: ODE1, T459_22898, T459_25965, T459_03385, T459_26271, T459_30618, T459_26959, T459_23997, T459_04548, T459_32298, T459_05394, T459_06615, T459_07015, T459_08205, T459_07447, T459_11758, T459_11062, T459_18351, T459_17936, T459_27246, T459_18725, T459_20931, T459_34400, T459_34259, T459_34409, T459_32461, T459_30465, T459_27233, T459_25542, T459_23787, T459_19754, T459_15865, T459_16897, T459_17468, T459_14040, T459_14860, T459_11067, T459_13324, T459_07741, T459_07953, T459_09763, T459_10881, T459_04719, T459_05297, T459_00864, T459_01913, T459_01926, T459_02410, T459_04019
COPI-mediated anterograde transport: ODE1, T459_22898, T459_25965, T459_03385, T459_26271, T459_30618, T459_26959, T459_23997, T459_04548, T459_32298, T459_05394, T459_06615, T459_07015, T459_08205, T459_11062, T459_17936, T459_27246, T459_18725, T459_34400, T459_34259, T459_34409, T459_32461, T459_30465, T459_27233, T459_25542, T459_23787, T459_19754, T459_15865, T459_17468, T459_14040, T459_14860, T459_11067, T459_13324, T459_07741, T459_09763, T459_10881, T459_04719, T459_05297, T459_00864, T459_01913, T459_01926, T459_02410, T459_04019
Mixed, incl. COPI vesicle coat, and COPI-coated vesicle budding: ODE1, T459_22898, T459_25965, T459_03385, T459_26271, T459_30618, T459_26959, T459_04548, T459_32298, T459_06615, T459_07015, T459_08205, T459_17936, T459_27246, T459_18725, T459_34400, T459_34409, T459_32461, T459_30465, T459_23787, T459_19754, T459_17468, T459_14040, T459_14860, T459_11067, T459_13324, T459_07741, T459_09763, T459_10881, T459_04719, T459_05297, T459_00864, T459_01926, T459_02410, T459_04019
COPI vesicle coat, and COPI-coated vesicle budding: ODE1, T459_22898, T459_25965, T459_03385, T459_26271, T459_30618, T459_04548, T459_32298, T459_07015, T459_08205, T459_18725, T459_34400, T459_34409, T459_32461, T459_30465, T459_23787, T459_19754, T459_17468, T459_14040, T459_14860, T459_11067, T459_13324, T459_07741, T459_09763, T459_10881, T459_04719, T459_05297, T459_01926, T459_02410, T459_04019
COPI vesicle coat, and COPI-coated vesicle budding: ODE1, T459_22898, T459_25965, T459_03385, T459_26271, T459_30618, T459_04548, T459_32298, T459_07015, T459_08205, T459_18725, T459_34400, T459_32461, T459_30465, T459_23787, T459_19754, T459_17468, T459_14040, T459_14860, T459_13324, T459_07741, T459_10881, T459_05297, T459_02410, T459_04019
COPI vesicle coat, and COPI-coated vesicle budding: T459_22898, T459_25965, T459_03385, T459_26271, T459_30618, T459_32298, T459_08205, T459_18725, T459_32461, T459_30465, T459_23787, T459_19754, T459_17468, T459_14040, T459_13324, T459_07741, T459_10881, T459_05297, T459_02410, T459_04019
COPI vesicle coat, and COPI-coated vesicle budding: T459_03385, T459_26271, T459_32298, T459_08205, T459_18725, T459_32461, T459_30465, T459_23787, T459_19754, T459_17468, T459_13324, T459_07741, T459_10881, T459_05297, T459_04019
COPI vesicle coat: T459_03385, T459_26271, T459_32298, T459_08205, T459_32461, T459_30465, T459_19754, T459_17468, T459_13324, T459_05297
COPI vesicle coat: T459_03385, T459_32298, T459_32461, T459_30465, T459_19754
emp24/gp25L/p24 family/GOLD, and ER retention sequence binding: T459_23997, T459_05394, T459_11062, T459_27233, T459_25542, T459_01913
RAB GEFs exchange GTP for GDP on RABs, and Rab subfamily of small GTPases: T459_21352, T459_21350, T459_22143, T459_32131, T459_31839, T459_29456, T459_06080, T459_07094, T459_32278, T459_32273, T459_04195, T459_15028, T459_20561, T459_20435, T459_35595, T459_35470, T459_33219, T459_31973, T459_22532, T459_22550, T459_22855, T459_24166, T459_20826, T459_14536, T459_12331, T459_12816, T459_12818, T459_08055, T459_10705, T459_04335, T459_06063, T459_00719, T459_01273, T459_02315
Mixed, incl. GDP dissociation inhibitor, and Endocytic vesicle: T459_21352, T459_21350, T459_22143, T459_32131, T459_31839, T459_29456, T459_06080, T459_07094, T459_32278, T459_32273, T459_04195, T459_15028, T459_20435, T459_35595, T459_31973, T459_14536, T459_12816, T459_12818, T459_08055, T459_10705, T459_04335, T459_06063, T459_01273
Mixed, incl. Prenylation, and Rab GDP-dissociation inhibitor activity: T459_21352, T459_32131, T459_31839, T459_29456, T459_06080, T459_07094, T459_32273, T459_15028, T459_35595, T459_31973, T459_14536, T459_12816, T459_12818, T459_08055, T459_10705, T459_04335, T459_06063, T459_01273
Mixed, incl. Prenylation, and Rab GDP-dissociation inhibitor activity: T459_32131, T459_31839, T459_06080, T459_07094, T459_32273, T459_15028, T459_35595, T459_14536, T459_12816, T459_12818, T459_08055, T459_10705
Rab geranylgeranyltransferase activity, and Protein prenyltransferase, alpha subunit: T459_32131, T459_06080, T459_15028, T459_12816, T459_08055, T459_10705
Rab3GAP catalytic subunit, and Rab3GAP regulatory subunit: T459_33219, T459_22532, T459_22550, T459_24166, T459_20826
HOPS complex, and CNH domain: T459_31814, T459_17207, T459_32639, T459_32640, T459_32638, T459_30072, T459_28729, T459_20429, T459_20454, T459_16535, T459_16538, T459_16536, T459_16537, T459_18097, T459_15562, T459_11662, T459_12524, T459_10414, T459_04087, T459_04358, T459_04375, T459_04356, T459_06158, T459_06334
HOPS complex: T459_17207, T459_32639, T459_32640, T459_32638, T459_28729, T459_20429, T459_16535, T459_16538, T459_16536, T459_15562, T459_11662, T459_04358, T459_04356, T459_06158, T459_06334
HOPS complex: T459_17207, T459_32640, T459_32638, T459_28729, T459_20429, T459_16538, T459_16536, T459_15562, T459_04356, T459_06158
Region in Clathrin and VPS, and Vacuolar protein sorting-associated protein 41: T459_17207, T459_28729, T459_20429, T459_15562, T459_06158
Mixed, incl. Mon1-Ccz1 complex, and Vacuolar protein sorting-associated protein 41: T459_31814, T459_30072, T459_18097, T459_10414, T459_04087
Exocyst, and Exocytic process: T459_25685, T459_28062, T459_26129, T459_30649, T459_30926, T459_29793, T459_30464, T459_28291, T459_01266, T459_33503, T459_16098, T459_04592, T459_08171, T459_10967, T459_10441, T459_08463, T459_08229, T459_08230, T459_12563, T459_14007, T459_12970, T459_15477, T459_18215, T459_17324, T459_35834, T459_35737, T459_34932, T459_34533, T459_29439, T459_30984, T459_31144, T459_31227, T459_25360, T459_26269, T459_22778, T459_22841, T459_22843, T459_22845, T459_23263, T459_24411, T459_15671, T459_16000, T459_16061, T459_16541, T459_13903, T459_14973, T459_11900, T459_12405, T459_12972, T459_08231, T459_08227, T459_09024, T459_10067, T459_05268, T459_06715, T459_06718, T459_07191
Exocyst: T459_28062, T459_30649, T459_30926, T459_29793, T459_30464, T459_28291, T459_01266, T459_33503, T459_04592, T459_08171, T459_10967, T459_10441, T459_08463, T459_08229, T459_08230, T459_12563, T459_14007, T459_12970, T459_15477, T459_18215, T459_17324, T459_35834, T459_35737, T459_34533, T459_29439, T459_30984, T459_31144, T459_31227, T459_25360, T459_26269, T459_22778, T459_22841, T459_22843, T459_22845, T459_23263, T459_24411, T459_15671, T459_16000, T459_16061, T459_16541, T459_14973, T459_11900, T459_12405, T459_08231, T459_09024, T459_10067, T459_05268, T459_06715, T459_06718, T459_07191
Exocyst: T459_28062, T459_30649, T459_30926, T459_29793, T459_30464, T459_28291, T459_01266, T459_33503, T459_04592, T459_08171, T459_10967, T459_10441, T459_08463, T459_12563, T459_14007, T459_12970, T459_15477, T459_18215, T459_17324, T459_35737, T459_34533, T459_29439, T459_30984, T459_31144, T459_31227, T459_25360, T459_26269, T459_22778, T459_22841, T459_22843, T459_22845, T459_23263, T459_24411, T459_16061, T459_16541, T459_14973, T459_11900, T459_12405, T459_08231, T459_09024, T459_10067, T459_06715, T459_06718, T459_07191
Exocyst: T459_28062, T459_30649, T459_30926, T459_29793, T459_30464, T459_28291, T459_01266, T459_33503, T459_04592, T459_10967, T459_10441, T459_08463, T459_12563, T459_14007, T459_15477, T459_18215, T459_34533, T459_29439, T459_31144, T459_31227, T459_25360, T459_26269, T459_22778, T459_22841, T459_22843, T459_22845, T459_23263, T459_24411, T459_16061, T459_16541, T459_14973, T459_11900, T459_12405, T459_08231, T459_09024, T459_10067, T459_06715, T459_06718, T459_07191
Exocyst: T459_28062, T459_30649, T459_30926, T459_29793, T459_30464, T459_28291, T459_33503, T459_04592, T459_10967, T459_10441, T459_08463, T459_12563, T459_14007, T459_15477, T459_34533, T459_29439, T459_31144, T459_31227, T459_25360, T459_26269, T459_22778, T459_23263, T459_24411, T459_16061, T459_16541, T459_14973, T459_11900, T459_12405, T459_08231, T459_09024, T459_10067, T459_06715, T459_06718, T459_07191
Exocyst: T459_28062, T459_30649, T459_30926, T459_29793, T459_30464, T459_33503, T459_04592, T459_10967, T459_08463, T459_12563, T459_14007, T459_15477, T459_34533, T459_29439, T459_31144, T459_25360, T459_26269, T459_23263, T459_24411, T459_16541, T459_14973, T459_11900, T459_12405, T459_08231, T459_09024, T459_10067, T459_06715, T459_06718, T459_07191
Exocyst: T459_30926, T459_29793, T459_30464, T459_33503, T459_04592, T459_10967, T459_08463, T459_12563, T459_14007, T459_15477, T459_29439, T459_31144, T459_25360, T459_26269, T459_23263, T459_24411, T459_16541, T459_14973, T459_11900, T459_12405, T459_08231, T459_09024, T459_06715, T459_06718
Golgi to plasma membrane transport, and Exocyst complex component Sec10: T459_30926, T459_30464, T459_33503, T459_04592, T459_10967, T459_08463, T459_12563, T459_15477, T459_29439, T459_31144, T459_25360, T459_23263, T459_24411, T459_16541, T459_14973, T459_11900, T459_12405, T459_08231, T459_09024
Golgi to plasma membrane transport, and Exocyst complex component Sec10: T459_30926, T459_30464, T459_04592, T459_10967, T459_12563, T459_29439, T459_31144, T459_25360, T459_16541, T459_14973, T459_12405, T459_09024
Extracellular vesicle, and Exocyst complex component Sec5: T459_12563, T459_16541, T459_14973, T459_12405, T459_09024
Mixed, incl. Exocyst complex component Sec5, and Exocyst complex component Sec3: T459_30926, T459_30464, T459_04592, T459_29439, T459_25360
